# Pentose phosphate pathway - Luteibacter aegosomatis
KEGG pathway laeg00030
Organism: Luteibacter aegosomatis (Prokaryotes > Bacteria > other Gammaproteobacteria > Luteibacter)
Projected from a reference pathway through KEGG orthologs, so not all of it need apply to this organism.
Only part of this genome's gene assignments is listed here.
Class: Metabolism > Carbohydrate metabolism

## Pentose phosphate pathway (Pentose phosphate cycle) (module M00004, complete in this genome)
1) beta-D-Glucose 6-phosphate => D-Glucono-1,5-lactone 6-phosphate. beta-D-Glucose 6-phosphate + NADP+ <=> D-Glucono-1,5-lactone 6-phosphate + NADPH + H+ (R02736, EC 1.1.1.363, 1.1.1.49). Catalysed by glucose-6-phosphate 1-dehydrogenase: zwf (L2Y94_04365), zwf (L2Y94_11725), zwf (L2Y94_20660). Alternatively: beta-D-Glucose 6-phosphate + NAD+ <=> D-Glucono-1,5-lactone 6-phosphate + NADH + H+ (R10907, EC 1.1.1.363). Catalysed by glucose-6-phosphate 1-dehydrogenase: zwf.
2) D-Glucono-1,5-lactone 6-phosphate => 6-Phospho-D-gluconate. D-Glucono-1,5-lactone 6-phosphate + H2O <=> 6-Phospho-D-gluconate (R02035, EC 3.1.1.31). Catalysed by 6-phosphogluconolactonase: pgl (L2Y94_20655).
3) 6-Phospho-D-gluconate => D-Ribulose 5-phosphate. 6-Phospho-D-gluconate + NADP+ <=> D-Ribulose 5-phosphate + CO2 + NADPH + H+ (R01528, EC 1.1.1.44). Catalysed by 6-phosphogluconate dehydrogenase: gnd (L2Y94_08460), gndA (L2Y94_09145). Alternatively: 6-Phospho-D-gluconate + NAD+ <=> D-Ribulose 5-phosphate + CO2 + NADH + H+ (R10221, EC 1.1.1.343). Catalysed by 6-phosphogluconate dehydrogenase: gnd, gndA.
4) D-Ribulose 5-phosphate <=> D-Xylulose 5-phosphate (R01529, EC 5.1.3.1). Catalysed by ribulose-phosphate 3-epimerase: rpe (L2Y94_03135).
5) From the product of step 3: D-Ribulose 5-phosphate <=> D-Ribose 5-phosphate. D-Ribose 5-phosphate <=> D-Ribulose 5-phosphate (R01056, EC 5.3.1.6). Catalysed by ribose 5-phosphate isomerase A: rpiA (L2Y94_02485).
6) D-Ribose 5-phosphate + D-Xylulose 5-phosphate <=> Sedoheptulose 7-phosphate + D-Glyceraldehyde 3-phosphate. Sedoheptulose 7-phosphate + D-Glyceraldehyde 3-phosphate <=> D-Ribose 5-phosphate + D-Xylulose 5-phosphate (R01641, EC 2.2.1.1). Catalysed by transketolase: tkt (L2Y94_03880).
7) Sedoheptulose 7-phosphate + D-Glyceraldehyde 3-phosphate <=> D-Erythrose 4-phosphate + D-Fructose 6-phosphate (R08575, EC 2.2.1.2). Catalysed by transaldolase: tal (L2Y94_19355).
8) D-Erythrose 4-phosphate + D-Xylulose 5-phosphate <=> D-Fructose 6-phosphate + D-Glyceraldehyde 3-phosphate. D-Fructose 6-phosphate + D-Glyceraldehyde 3-phosphate <=> D-Erythrose 4-phosphate + D-Xylulose 5-phosphate (R01067, EC 2.2.1.1). Catalysed by transketolase: tkt.
9) D-Fructose 6-phosphate <=> alpha-D-Glucose 6-phosphate. alpha-D-Glucose 6-phosphate <=> D-Fructose 6-phosphate (R13199, EC 5.3.1.9). Catalysed by glucose-6-phosphate isomerase: pgi (L2Y94_13675).
10) alpha-D-Glucose 6-phosphate <=> beta-D-Glucose 6-phosphate (R02739, EC 5.3.1.9). Catalysed by glucose-6-phosphate isomerase: pgi.

## Entner-Doudoroff pathway, glucose-6P => glyceraldehyde-3P + pyruvate (module M00008, complete in this genome)
1) beta-D-Glucose 6-phosphate => D-Glucono-1,5-lactone 6-phosphate. Reaction R02736 (zwf), as in step 1 of module M00004.
2) D-Glucono-1,5-lactone 6-phosphate => 6-Phospho-D-gluconate. Reaction R02035 (pgl), as in step 2 of module M00004.
3) 6-Phospho-D-gluconate => 2-Dehydro-3-deoxy-6-phospho-D-gluconate. 6-Phospho-D-gluconate <=> 2-Dehydro-3-deoxy-6-phospho-D-gluconate + H2O (R02036, EC 4.2.1.12). Catalysed by phosphogluconate dehydratase: edd (L2Y94_20650).
4) 2-Dehydro-3-deoxy-6-phospho-D-gluconate <=> D-Glyceraldehyde 3-phosphate + Pyruvate (R05605, EC 4.1.2.14). Catalysed by 2-dehydro-3-deoxyphosphogluconate aldolase / (4S)-4-hydroxy-2-oxoglutarate aldolase: eda (L2Y94_20645).

## Further reactions
* D-Xylulose 5-phosphate => D-Glyceraldehyde 3-phosphate. D-Xylulose 5-phosphate + Orthophosphate <=> Acetyl phosphate + D-Glyceraldehyde 3-phosphate + H2O (R01621, EC 4.1.2.9). Catalysed by xylulose-5-phosphate/fructose-6-phosphate phosphoketolase: L2Y94_09485.
* alpha-D-Glucose 6-phosphate <=> beta-D-Fructose 6-phosphate (R02740, EC 5.3.1.9). Catalysed by glucose-6-phosphate isomerase: pgi.
* D-Gluconic acid <=> 2-Keto-D-gluconic acid. D-Gluconic acid + NADP+ <=> 2-Keto-D-gluconic acid + NADPH + H+ (R01739, EC 1.1.1.215). Catalysed by glyoxylate/hydroxypyruvate/2-ketogluconate reductase: L2Y94_13020.
* D-Ribose <=> D-Ribose 5-phosphate. ATP + D-Ribose <=> ADP + D-Ribose 5-phosphate (R01051, EC 2.7.1.15). Catalysed by ribokinase: rbsK (L2Y94_21135).
* alpha-D-Ribose 1-phosphate <=> D-Ribose 5-phosphate (R01057, EC 5.4.2.2). Catalysed by phosphoglucomutase: pgm (L2Y94_11740); phosphomannomutase / phosphoglucomutase: L2Y94_03960, L2Y94_20105.
* Deoxyribose <=> 2-Deoxy-D-ribose 5-phosphate. 2-Deoxy-D-ribose 5-phosphate + ADP <=> Deoxyribose + ATP (R02750, EC 2.7.1.15). Catalysed by ribokinase: rbsK.

## Modules complete in this genome
* Pentose phosphate pathway (Pentose phosphate cycle) (M00004)
* Pentose phosphate pathway, oxidative phase, glucose-6P => ribulose-5P (M00006)
* Pentose phosphate pathway, non-oxidative phase, fructose-6P => ribose-5P (M00007)
* Entner-Doudoroff pathway, glucose-6P => glyceraldehyde-3P + pyruvate (M00008)
